Organism: Galdieria sulphuraria
Source: MapMan bin assignment (Mercator4 X4, Ensembl Plants 39)

Genes assigned to this bin (1):
- Gasu_39450 (4-nitrophenyl phosphatase)

MapMan bin: Photosynthesis > photorespiration > phosphoglycolate phosphatase
Identifier: 1.3.1
Parent bin: Photosynthesis > photorespiration
